L-arginine biosynthesis in Tenacibaculum piscium

Class: Amino-acid biosynthesis. Proteins placed by automatic annotation (unreviewed entries).

Sub-pathway: carbamoyl phosphate from bicarbonate
Step 1 of 1: carbamoyl-phosphate synthase (glutamine-hydrolyzing) (EC 6.3.5.5). Genes: carA (TNO020_180161, A0A2H1YF62)
  hydrogencarbonate + L-glutamine + 2 ATP + H2O = carbamoyl phosphate + L-glutamate + 2 ADP + phosphate + 2 H(+) [RHEA:18633]
  L-glutamine + H2O = L-glutamate + NH4(+) [RHEA:15889]
